A KEGG organism pathway
Organism: Sideroxyarcus emersonii (Prokaryotes > Bacteria > Betaproteobacteria > Sideroxyarcus)
The steps and any description are KEGG's general ones. This genome's genes are matched to them by orthology.

Reactions:
L-Tyrosine <=> 3-(4-Hydroxyphenyl)pyruvate. L-Tyrosine + 2-Oxoglutarate <=> 3-(4-Hydroxyphenyl)pyruvate + L-Glutamate (R00734, EC 2.6.1.1, 2.6.1.9). Catalysed by aspartate aminotransferase: MIZ01_1551; histidinol-phosphate aminotransferase: MIZ01_0522, MIZ01_1815.
Prephenate => 3-(4-Hydroxyphenyl)pyruvate. Prephenate + NAD+ <=> 3-(4-Hydroxyphenyl)pyruvate + CO2 + NADH + H+ (R01728, EC 1.3.1.12). Catalysed by prephenate dehydrogenase: MIZ01_1813.

Compounds on the reference map, across all species:
L-Tyrosine; L-Proline; Prephenate; 3-(4-Hydroxyphenyl)pyruvate; Coumermycin A1; Novobiocin; Clorobiocin; 3-Dimethylallyl-4-hydroxyphenylpyruvate; 3-Dimethylallyl-4-hydroxymandelic acid; 3-Dimethylallyl-4-hydroxybenzoate; 3-Dimethylallyl-4-hydroxybenzaldehyde; 3-Dimethylallyl-beta-hydroxy-L-tyrosyl-[pcp]; L-Tyrosyl-[pcp]; beta-Hydroxy-L-tyrosyl-[pcp]; beta-Keto-L-tyrosyl-[pcp]; 2-Hydroxy-beta-keto-L-tyrosyl-[pcp]; 3-Amino-4,7-dihydroxycoumarin; 3-Amino-4,7-dihydroxy-8-chlorocoumarin; L-Prolyl-[pcp]; Chlorobiocic acid; Novclobiocin 105; Novclobiocin 104; Novobiocic acid; Demethyldecarbamoylnovobiocin; Decarbamoylnovobiocin; 3-Methylpyrrole-2,4-dicarboxylic acid; Coumermic acid; Coumermycin D; dTDP-5-dimethyl-L-lyxose; Pyrrole-2-carbonyl-[pcp]; 8-Demethylnovobiocic acid; 5-[[(4,7-Dihydroxy-2-oxo-2H-1-benzopyran-3-yl)amino]carbonyl]-4-methyl-1H-pyrrole-3-carboxylate

Name of this pathway: Novobiocin biosynthesis - Sideroxyarcus emersonii
KEGG pathway seme00401
Class: Metabolism > Biosynthesis of other secondary metabolites

Related pathways:
Arginine and proline metabolism; Phenylalanine, tyrosine and tryptophan biosynthesis; Polyketide sugar unit biosynthesis
